# Redox homeostasis > reactive carbonyl scavenging

Organism: Physcomitrium patens
Source: MapMan bin assignment (MapMan store resource 542)

Redox homeostasis > reactive carbonyl scavenging > oxylipin carbonyl degradation (13):
- pp3c17_7890v3.1
- pp3c3_23410v3.1
- pp3c26_10280v3.1
- pp3c2_37490v3.1
- pp3c9_1500v3.1
- pp3c15_2540v3.1
- pp3c3_18200v3.1
- pp3c2_35890v3.1
- pp3c7_23980v3.1
- pp3c1_4270v3.1
- pp3c13_1410v3.1
- pp3c2_37350v3.1
- pp3c3_27500v3.1

Identifier: 10.7
Parent bin: Redox homeostasis
Child terms with annotated genes: Redox homeostasis > reactive carbonyl scavenging > oxylipin carbonyl degradation (13)
